A KEGG organism pathway
Organism: Pseudotamlana carrageenivorans (Prokaryotes > Bacteria > Bacteroidota > Pseudotamlana)
Projected from a reference pathway through KEGG orthologs, so not all of it need apply to this organism.

## Genes
C1A40_01675: DNA polymerase III subunit epsilon [K02342; EC 2.7.7.7]
C1A40_13670: 3'-5' exonuclease [K02342; EC 2.7.7.7]
C1A40_14320: DNA polymerase III subunit epsilon [K02342; EC 2.7.7.7]
C1A40_16800: exonuclease [K02342; EC 2.7.7.7]
C1A40_08115: DNA polymerase III subunit alpha [K02337; EC 2.7.7.7]
C1A40_14180: DNA polymerase III subunit alpha [K02337; EC 2.7.7.7]
C1A40_15085: DNA polymerase III subunit gamma/tau [K02343; EC 2.7.7.7]
C1A40_06460: DNA polymerase III subunit delta' [K02341; EC 2.7.7.7]
holA (C1A40_14750): DNA polymerase III subunit delta [K02340; EC 2.7.7.7]
dnaN (C1A40_13590): DNA polymerase III subunit beta [K02338; EC 2.7.7.7]
dnaB (C1A40_17325): replicative DNA helicase [K02314; EC 5.6.2.3]
dnaG (C1A40_09885): DNA primase [K02316; EC 2.7.7.101]
C1A40_04495: single-stranded DNA-binding protein [K03111]
C1A40_09005: single-stranded DNA-binding protein [K03111]
C1A40_07635: ribonuclease H [K03469; EC 3.1.26.4]
C1A40_01770: ribonuclease HII [K03470; EC 3.1.26.4]
C1A40_05075: DNA polymerase I [K02335; EC 2.7.7.7]
C1A40_18010: DNA ligase (NAD(+)) LigA [K01972; EC 6.5.1.2]

This pathway is DNA replication - Pseudotamlana carrageenivorans.
KEGG pathway taj03030
Class: Genetic Information Processing > Replication and repair
